A KEGG organism pathway
Organism: Pseudosulfitobacter sp. DSM 107133
The steps and any description are KEGG's general ones. This genome's genes are matched to them by orthology.
Only part of this genome's gene assignments is listed here.

Reactions
- 5-Phospho-alpha-D-ribose 1-diphosphate + L-Glutamine => 5-Phosphoribosylamine. 5-Phosphoribosylamine + Diphosphate + L-Glutamate <=> L-Glutamine + 5-Phospho-alpha-D-ribose 1-diphosphate + H2O (R01072, EC 2.4.2.14). Catalysed by amidophosphoribosyltransferase: purF (DSM107133_02319).
- 5'-Phosphoribosyl-N-formylglycinamide => 2-(Formamido)-N1-(5'-phosphoribosyl)acetamidine. ATP + 5'-Phosphoribosyl-N-formylglycinamide + L-Glutamine + H2O <=> ADP + Orthophosphate + 2-(Formamido)-N1-(5'-phosphoribosyl)acetamidine + L-Glutamate (R04463, EC 6.3.5.3). Catalysed by phosphoribosylformylglycinamidine synthase subunit PurL: purL (DSM107133_02298).
- 2-(Formamido)-N1-(5'-phosphoribosyl)acetamidine => Aminoimidazole ribotide. ATP + 2-(Formamido)-N1-(5'-phosphoribosyl)acetamidine <=> ADP + Orthophosphate + Aminoimidazole ribotide (R04208, EC 6.3.3.1). Catalysed by phosphoribosylformylglycinamidine cyclo-ligase: purM (DSM107133_01874).
- IMP => N6-(1,2-Dicarboxyethyl)-AMP. GTP + IMP + L-Aspartate <=> GDP + Orthophosphate + N6-(1,2-Dicarboxyethyl)-AMP (R01135, EC 6.3.4.4). Catalysed by adenylosuccinate synthase: purA (DSM107133_01189).
- Xanthosine 5'-phosphate => GMP. ATP + Xanthosine 5'-phosphate + Ammonia <=> AMP + Diphosphate + GMP (R01230, EC 6.3.5.2). Catalysed by GMP synthase (glutamine-hydrolysing): guaA_2 (DSM107133_02163).
- Xanthosine 5'-phosphate => GMP. ATP + Xanthosine 5'-phosphate + L-Glutamine + H2O <=> AMP + Diphosphate + GMP + L-Glutamate (R01231, EC 6.3.5.2). Catalysed by GMP synthase (glutamine-hydrolysing): guaA_2.
- D-Ribose 5-phosphate => 5-Phospho-alpha-D-ribose 1-diphosphate. ATP + D-Ribose 5-phosphate <=> AMP + 5-Phospho-alpha-D-ribose 1-diphosphate (R01049, EC 2.7.6.1). Catalysed by ribose-phosphate pyrophosphokinase: prs (DSM107133_02834).
- 1-(5'-Phosphoribosyl)-5-amino-4-imidazolecarboxamide <=> 5-Amino-4-imidazolecarboxyamide. 1-(5'-Phosphoribosyl)-5-amino-4-imidazolecarboxamide + Diphosphate <=> 5-Amino-4-imidazolecarboxyamide + 5-Phospho-alpha-D-ribose 1-diphosphate (R04378, EC 2.4.2.7). Catalysed by adenine phosphoribosyltransferase: apt (DSM107133_01377).
- Adenine => Hypoxanthine. Adenine + H2O <=> Hypoxanthine + Ammonia (R01244, EC 3.5.4.2). Catalysed by adenine deaminase: ade (DSM107133_00200).
- Hypoxanthine => IMP. IMP + Diphosphate <=> Hypoxanthine + 5-Phospho-alpha-D-ribose 1-diphosphate (R01132, EC 2.4.2.8). Catalysed by hypoxanthine phosphoribosyltransferase: hpt (DSM107133_02155).
- AMP <=> Adenine. AMP + Diphosphate <=> Adenine + 5-Phospho-alpha-D-ribose 1-diphosphate (R00190, EC 2.4.2.7). Catalysed by adenine phosphoribosyltransferase: apt.
- Xanthine => Xanthosine 5'-phosphate. Xanthosine 5'-phosphate + Diphosphate <=> Xanthine + 5-Phospho-alpha-D-ribose 1-diphosphate (R02142, EC 2.4.2.8). Catalysed by hypoxanthine phosphoribosyltransferase: hpt.
- (S)-Allantoin <=> (R)(-)-Allantoin (R03925, EC 5.1.99.3). Catalysed by allantoin racemase: hyuE (DSM107133_01412).
- Urea => HCO3- + Ammonia. Urea + 2 H2O <=> HCO3- + 2 Ammonia (R13420, EC 3.5.1.5). Catalysed by urease subunit alpha: ureC1 (DSM107133_00983); urease subunit gamma: ureA1 (DSM107133_00988).
- ATP => AMP. ATP + H2O <=> AMP + Diphosphate (R00087, EC 3.6.1.9). Catalysed by nucleoside triphosphate diphosphatase: mazG (DSM107133_01790).
- Guanine => GMP. GMP + Diphosphate <=> Guanine + 5-Phospho-alpha-D-ribose 1-diphosphate (R01229, EC 2.4.2.8). Catalysed by hypoxanthine phosphoribosyltransferase: hpt.
- GTP => GMP. GTP + H2O <=> GMP + Diphosphate (R00426, EC 3.6.1.9). Catalysed by nucleoside triphosphate diphosphatase: mazG.
- GTP => Guanosine 3'-diphosphate 5'-triphosphate. ATP + GTP <=> AMP + Guanosine 3'-diphosphate 5'-triphosphate (R00429, EC 2.7.6.5). Catalysed by GTP diphosphokinase / guanosine-3',5'-bis(diphosphate) 3'-diphosphatase: rsh (DSM107133_03137).
- Guanosine 3',5'-bis(diphosphate) <=> GDP. Guanosine 3',5'-bis(diphosphate) + H2O <=> GDP + Diphosphate (R00336, EC 3.1.7.2). Catalysed by GTP diphosphokinase / guanosine-3',5'-bis(diphosphate) 3'-diphosphatase: rsh.
- ITP => IMP. ITP + H2O <=> IMP + Diphosphate (R00720, EC 3.6.1.66, 3.6.1.8). Catalysed by nucleoside triphosphate diphosphatase: mazG.
- alpha-D-Ribose 1-phosphate <=> D-Ribose 5-phosphate (R01057, EC 5.4.2.2). Catalysed by phosphoglucomutase: pgm (DSM107133_02040).
- 2',3'-Cyclic AMP => 3'-AMP. 2',3'-Cyclic AMP + H2O <=> 3'-AMP (R03537, EC 3.1.4.16). Catalysed by 2',3'-cyclic-nucleotide 2'-phosphodiesterase: ymdB (DSM107133_01046).
- 2',3'-Cyclic GMP => Guanosine 3'-phosphate. 2',3'-Cyclic GMP + H2O <=> Guanosine 3'-phosphate (R05135, EC 3.1.4.16). Catalysed by 2',3'-cyclic-nucleotide 2'-phosphodiesterase: ymdB.
- Sulfate => Adenylyl sulfate. ATP + Sulfate <=> Diphosphate + Adenylyl sulfate (R00529, EC 2.7.7.4). Catalysed by sulfate adenylyltransferase: sat/cysC (DSM107133_02807).

This pathway is Purine metabolism - Pseudosulfitobacter sp. DSM 107133.
KEGG pathway psdm00230
Class: Metabolism > Nucleotide metabolism

Modules complete in this genome
- De novo purine biosynthesis, PRPP + glutamine => IMP (M00048)
- Adenine ribonucleotide biosynthesis, IMP => ADP,ATP (M00049)
- PRPP biosynthesis, ribose-5P => PRPP (M00005)
